One subsystem of Gut microbiome atlas model msp_0441, a genome-scale metabolic model of unclassified Roseburia (metagenomic species pangenome msp_0441): 3 reactions.
The model file names no subsystems; reactions are grouped by the subsystem or pathway that their identifiers have in BiGG, VMH, KEGG or MetaCyc, so a group may be only a fragment of its pathway.

1. 3-Fumarylpyruvate acylhydrolase, EC 3.7.1.5
   H2O + 3-Fumarylpyruvate → Pyruvate + H+ + Fumarate  (cytosol)

2. 4-Hydroxyphenylacetate:CoA ligase (AMP-forming), EC 6.2.1.30, 6.2.1.-
   ATP + CoA + H+ + 4-Hydroxyphenylacetate → PPi + AMP + 4-Hydroxyphenylacetyl-CoA  (cytosol)

3. 3,4-Dihydroxyphenylethyleneglycol:NAD+ oxidoreductase, EC 1.1.1.1
   NADH + H+ + 3,4-Dihydroxymandelaldehyde → NAD + 3,4-Dihydroxyphenylethyleneglycol  (cytosol)

Subsystem: Tyrosine metabolism